Organism: Arabidopsis lyrata
Source: AlyrataCyc enzyme list, placed on PMN pathways by enzyme name (computationally predicted pathway/genome database)

Reactions in order:
1. L-dopachrome => 5,6-dihydroxyindole-2-carboxylate (EC 5.3.3.12)
   enzyme: L-dopachrome tautomerase, encoded by AL5G32100, AL8G33100
2. 5,6-dihydroxyindole-2-carboxylate + dioxygen + a reduced two electron carrier => indole-5,6-quinone-2-carboxylate + 2 H2O + an oxidized electron carrier
   no enzyme is linked to this step in the database
3. H+ + L-dopachrome => 5,6-dihydroxyindole + CO2 (spontaneous)
4. 5,6-dihydroxyindole + dioxygen + a reduced two electron carrier => indole-5,6-quinone + 2 H2O + an oxidized electron carrier
   no enzyme is linked to this step in the database
5. indole-5,6-quinone + indole-5,6-quinone-2-carboxylate + 5,6-dihydroxyindole-2-carboxylate + 5,6-dihydroxyindole => melanochrome
   no enzyme is linked to this step in the database
   follows step 2
6. n melanochrome => eumelanin
   no enzyme is linked to this step in the database

Genes (2): AL5G32100, AL8G33100

Pathway name: eumelanin biosynthesis

Identifier: PWY-6498
Synonyms: melanochrome biosynthesis; melanogenesis
Pathway class: Other Biosynthesis
Evidence in the reference record: computational

Summary (from the reference record of this pathway):
Summary from MetaCyc:

Eumelanin is a common type of melanin pigment, which is found in hair and skin. There are two types of eumelanin, black and brown, which differ by their pattern of polymer bonds. A small amount of black eumelanin in the absence of other pigments causes grey hair, while a small amount of brown eumelanin in the absence of other pigments causes yellow (blond) color hair.

Spectroscopic studies of the biosynthesis of eumelanin showed that it takes place in three chromophoric phases. The first phase corresponds to the formation of the red pigment L-dopachrome (λmax 475 nm) (see L-dopa and L-dopachrome biosynthesis). The second phase corresponds to a purple intermediate, which was designated melanochrome, with a broad absorption maximum at 540 nm, and the third phase is characterized by a general absorption due to eumelanin.

The oxidation of L-dopachrome to melanochrome occurs spontaneously in vitro but has been shown to be under enzymatic control in vivo. L-dopachrome is converted into two compounds - a spontaneous decarboxylation to 5,6-dihydroxyindole, and an enzymatic tautomerization to 5,6-dihydroxyindole-2-carboxylate [PMID 4031539]. Both of these products are then oxidized to quinones, which are polymerized to form melanochrome and eventually eumelanin.

In vertebrates, the pathway involves the activities of three related proteins, all members of the tyrosinase gene family: tyrosinase (HS01248), tyrosinase-related protein 1 (G-11989) and tyrosinase-related protein 2 (G-11991).

The enzymatic activities of tyrosinase and tyrosinase-related protein 2 (L-dopachrome tautomerase) are well established. Tyrosinase is the initial, rate-limiting enzyme of melanogenesis, catalyzing the first two steps from L-tyrosine via L-dopa to dopaquinone, which goes through a series of spontaneous reactions yielding L-dopachrome (see L-dopa and L-dopachrome biosynthesis). Subsequently, the G-11991-encoded L-dopachrome tautomerase converts L-dopachrome into 5,6-dihydroxyindole-2-carboxylate (DHICA).

The role of the third family member, G-11989, is less clear. Despite its structural similarity to Tyr and Dct, the enzymatic function of Tyrp1 is controversial and might be species-specific [PMID 11775055]. A MONOMER-15620 (DHICA oxidase) activity has been demonstrated for the murine G-11989 protein [PMID 8027058, 7813420, 7855068], but in humans HS01248 and not TYRP1 performs this function [PMID 9758418, 11171088]. As Tyr and Tyrp1 are part of the ‘melanogenic complex’ and are known to form heterodimers, it is possible that the main function of human Tyrp1 is to stabilize tyrosinase [PMID 7787879, 9822646, 18042623].

The two products of L-dopachrome oxidation, indole-5,6-quinone and indole-5,6-quinone-2-carboxylate, polymerize to form a mixture of different dimers and trimers, known under the name melanochrome. The polymerization can be induced by the presence of certain metal ions such as Ni2+ or Zn2+, but could also be catalyzed enzymatically by tyrosinase or by peroxidases. Different routes were shown to result in the formation of different compounds. For example, studies using 5,6-dihydroxyindole as substrate found that the predominant product was the 2-2'-linked dimer 2-(5,6-dihydroxy-1H-indol-2-yl)-1H-indole-5,6-diol when metal ions were added, but the 2-4'-linked dimer 2-(5,6-dihydroxy-1H-indol-4-yl)-1H-indole-5,6-diol when tyrosinase was added. When peroxidase was added to the reaction, the 2-4'-linked dimer was still formed, but a third product, the 2-7'-linked dimer 2-(5,6-dihydroxy-1H-indol-7-yl)-1H-indole-5,6-diol was also present. Similarly, when indole-5,6-quinone-2-carboxylate was used as substrate, the predominant product was the 4-4'-linked dimer 4-(2-carboxylato-5,6-dihydroxy-1H-indol-4-yl)-5,6-dihydroxy-1H-indole-2-carboxylate when metal ions were added, but the 4-7'-linked dimer 7-(2-carboxylato-5,6-dihydroxy-1H-indol-4-yl)-5,6-dihydroxy-1H-indole-2-carboxylate when tyrosinase was added.

Defects in TYR result in various forms of albinism. Mutations in TYRP1 in mice result in brown fur, but mutations in the human gene result in a form of oculocutaneous albinism (OCA3).
